A KEGG organism pathway
Organism: Vibrio cholerae O1 O395 (Prokaryotes > Bacteria > other Gammaproteobacteria > Vibrio)
Projected from a reference pathway through KEGG orthologs, so not all of it need apply to this organism.

[Reactions]
- Succinate semialdehyde => Succinate. Succinate semialdehyde + NAD+ + H2O <=> Succinate + NADH + H+ (R00713, EC 1.2.1.16). Catalysed by succinate-semialdehyde dehydrogenase / glutarate-semialdehyde dehydrogenase: gabD (VC395_1860).
- Succinate semialdehyde => Succinate. Succinate semialdehyde + NADP+ + H2O <=> Succinate + NADPH + H+ (R00714, EC 1.2.1.16, 1.2.1.79). Catalysed by succinate-semialdehyde dehydrogenase / glutarate-semialdehyde dehydrogenase: gabD.
- L-Glutamate <=> Ammonia + 2-Oxoglutarate. L-Glutamate + NADP+ + H2O <=> 2-Oxoglutarate + Ammonia + NADPH + H+ (R00248, EC 1.4.1.13). Catalysed by glutamate synthase (NADPH) large chain: gltB-1 (VC395_2488), gltB-2 (VC395_2491); glutamate synthase (NADPH) small chain: gltD-1 (VC395_2489), gltD-2 (VC395_2492).
- L-Glutamine + 2-Oxoglutarate => L-Glutamate. 2 L-Glutamate + NADP+ <=> L-Glutamine + 2-Oxoglutarate + NADPH + H+ (R00114, EC 1.4.1.13). Catalysed by glutamate synthase (NADPH) large chain: gltB-1, gltB-2; glutamate synthase (NADPH) small chain: gltD-1, gltD-2.
- L-Glutamate => L-Glutamine. ATP + L-Glutamate + Ammonia <=> ADP + Orthophosphate + L-Glutamine (R00253, EC 6.3.1.2). Catalysed by glutamine synthetase: glnA (VC395_2858).
- L-Glutamine => Ammonia + L-Glutamate. L-Glutamine + H2O <=> L-Glutamate + Ammonia (R00256, EC 3.5.1.2, 6.3.5.5). Catalysed by glutaminase: VC395_0498; carbamoyl-phosphate synthase large subunit: carB (VC395_2504); carbamoyl-phosphate synthase small subunit: carA (VC395_2505).
- L-Glutamine => Carbamoyl phosphate. 2 ATP + L-Glutamine + HCO3- + H2O <=> 2 ADP + Orthophosphate + L-Glutamate + Carbamoyl phosphate (R00575, EC 6.3.5.5). Catalysed by carbamoyl-phosphate synthase large subunit: carB; carbamoyl-phosphate synthase small subunit: carA.
- L-Glutamine => D-Glucosamine 6-phosphate. L-Glutamine + D-Fructose 6-phosphate <=> L-Glutamate + D-Glucosamine 6-phosphate (R00768, EC 2.6.1.16). Catalysed by glutamine---fructose-6-phosphate transaminase (isomerizing): glmS (VC395_0531).
- L-Glutamine => 5-Phosphoribosylamine. 5-Phosphoribosylamine + Diphosphate + L-Glutamate <=> L-Glutamine + 5-Phospho-alpha-D-ribose 1-diphosphate + H2O (R01072, EC 2.4.2.14). Catalysed by amidophosphoribosyltransferase: purF (VC395_1019).
- (S)-1-Pyrroline-5-carboxylate <=> L-Glutamate. (S)-1-Pyrroline-5-carboxylate + NAD+ + 2 H2O <=> L-Glutamate + NADH + H+ (R00707, EC 1.2.1.88). Catalysed by RHH-type transcriptional regulator, proline utilization regulon repressor / proline dehydrogenase / delta 1-pyrroline-5-carboxylate dehydrogenase: putA (VC395_A1095).
- (S)-1-Pyrroline-5-carboxylate <=> L-Glutamate. (S)-1-Pyrroline-5-carboxylate + NADP+ + 2 H2O <=> L-Glutamate + NADPH + H+ (R00708, EC 1.2.1.88). Catalysed by RHH-type transcriptional regulator, proline utilization regulon repressor / proline dehydrogenase / delta 1-pyrroline-5-carboxylate dehydrogenase: putA.
- L-Alanine <=> Pyruvate. L-Alanine + 2-Oxoglutarate <=> Pyruvate + L-Glutamate (R00258, EC 2.6.1.2). Catalysed by alanine-synthesizing transaminase: VC395_2092.
- Pyruvate => L-Alanine. L-Alanine + NAD+ + H2O <=> Pyruvate + Ammonia + NADH + H+ (R00396, EC 1.4.1.1). Catalysed by alanine dehydrogenase: ald (VC395_2020).
- L-Alanine => Pyruvate. L-Alanine + Glyoxylate <=> Pyruvate + Glycine (R00369, EC 2.6.1.44). Catalysed by alanine-glyoxylate transaminase / serine-glyoxylate transaminase / serine-pyruvate transaminase: VC395_0436.
- L-Aspartate <=> Oxaloacetate. L-Aspartate + 2-Oxoglutarate <=> Oxaloacetate + L-Glutamate (R00355, EC 2.6.1.1). Catalysed by aspartate aminotransferase: VC395_A0810.
- L-Aspartate => Oxaloacetate. L-Aspartate + H2O + Oxygen <=> Oxaloacetate + Ammonia + Hydrogen peroxide (R00357, EC 1.4.3.16). Catalysed by L-aspartate oxidase: nadB (VC395_2584).
- L-Asparagine => L-Aspartate. L-Asparagine + H2O <=> L-Aspartate + Ammonia (R00485, EC 3.5.1.1). Catalysed by L-asparaginase: ansA (VC395_2110); L-asparaginase / beta-aspartyl-peptidase: VC395_2716.
- L-Aspartate => Fumarate. L-Aspartate <=> Fumarate + Ammonia (R00490, EC 4.3.1.1). Catalysed by aspartate ammonia-lyase: aspA (VC395_2811).
- L-Aspartate <=> L-Asparagine. ATP + L-Aspartate + L-Glutamine + H2O <=> AMP + Diphosphate + L-Asparagine + L-Glutamate (R00578, EC 6.3.5.4). Catalysed by asparagine synthase (glutamine-hydrolysing): asnB (VC395_1006).
- L-Aspartate => N6-(1,2-Dicarboxyethyl)-AMP. GTP + IMP + L-Aspartate <=> GDP + Orthophosphate + N6-(1,2-Dicarboxyethyl)-AMP (R01135, EC 6.3.4.4). Catalysed by adenylosuccinate synthase: purA (VC395_2715).
- N6-(1,2-Dicarboxyethyl)-AMP => Fumarate. N6-(1,2-Dicarboxyethyl)-AMP <=> Fumarate + AMP (R01083, EC 4.3.2.2). Catalysed by adenylosuccinate lyase: purB (VC395_1141).
- L-Aspartate => N-Carbamoyl-L-aspartate. Carbamoyl phosphate + L-Aspartate <=> Orthophosphate + N-Carbamoyl-L-aspartate (R01397, EC 2.1.3.2). Catalysed by aspartate carbamoyltransferase catalytic subunit: pyrB (VC395_2624); aspartate carbamoyltransferase regulatory subunit: pyrI (VC395_2625).
- L-Aspartate => N-(L-Arginino)succinate. ATP + L-Citrulline + L-Aspartate <=> AMP + Diphosphate + N-(L-Arginino)succinate (R01954, EC 6.3.4.5). Catalysed by argininosuccinate synthase: argG (VC395_2755).
- N-(L-Arginino)succinate => Fumarate. N-(L-Arginino)succinate <=> Fumarate + L-Arginine (R01086, EC 4.3.2.1). Catalysed by argininosuccinate lyase: argH (VC395_2754).

The pathway described above: Alanine, aspartate and glutamate metabolism - Vibrio cholerae O1 O395
KEGG pathway vcr00250
Class: Metabolism > Amino acid metabolism
